A KEGG organism pathway
Organism: Flavobacterium channae (Prokaryotes > Bacteria > Bacteroidota > Flavobacterium)
Genes are placed on KEGG's reference pathway by orthology. The organism may not use every step.
Only part of this genome's gene assignments is listed here.

## Reaction sequence 1
Step 1: Propanoyl-CoA => (S)-Methylmalonyl-CoA. ATP + Propanoyl-CoA + HCO3- <=> ADP + Orthophosphate + (S)-Methylmalonyl-CoA (R01859, EC 6.4.1.3). Catalysed by propionyl-CoA carboxylase beta subunit: LOS89_03895.
Step 2: (S)-Methylmalonyl-CoA <=> (R)-Methylmalonyl-CoA. (R)-Methylmalonyl-CoA <=> (S)-Methylmalonyl-CoA (R02765, EC 5.1.99.1). Catalysed by methylmalonyl-CoA/ethylmalonyl-CoA epimerase: mce (LOS89_00840).
Step 3: (R)-Methylmalonyl-CoA <=> Succinyl-CoA (R00833, EC 5.4.99.2). Catalysed by methylmalonyl-CoA mutase: LOS89_09635, scpA (LOS89_09640).

## Further reactions
  (Z)-But-2-ene-1,2,3-tricarboxylate <=> (2S,3R)-3-Hydroxybutane-1,2,3-tricarboxylate. (2S,3R)-3-Hydroxybutane-1,2,3-tricarboxylate <=> (Z)-But-2-ene-1,2,3-tricarboxylate + H2O (R04425, EC 4.2.1.99). Catalysed by aconitate hydratase 2 / 2-methylisocitrate dehydratase: LOS89_03240; aconitate hydratase A / 2-methylisocitrate dehydratase: LOS89_03245.
  Propanoyl-CoA <=> Propionyladenylate. Propionyladenylate + CoA <=> AMP + Propanoyl-CoA (R00926, EC 6.2.1.1, 6.2.1.17). Catalysed by acetyl-CoA synthetase: acs (LOS89_06295); propionyl-CoA synthetase: LOS89_06290.
  Propionyladenylate <=> Propanoate. ATP + Propanoate <=> Diphosphate + Propionyladenylate (R01354, EC 6.2.1.1, 6.2.1.17). Catalysed by acetyl-CoA synthetase: acs; propionyl-CoA synthetase: LOS89_06290.
  Thiamin diphosphate + 2-Oxobutanoate => 2-(alpha-Hydroxypropyl)thiamine diphosphate. 2-Oxobutanoate + Thiamin diphosphate <=> 2-(alpha-Hydroxypropyl)thiamine diphosphate + CO2 (R10996, EC 1.2.4.4). Catalysed by 2-oxoisovalerate dehydrogenase E1 component: LOS89_06165.
  2-(alpha-Hydroxypropyl)thiamine diphosphate + Enzyme N6-(lipoyl)lysine <=> Enzyme N6-(S-propyldihydrolipoyl)lysine + Thiamin diphosphate (R10997, EC 1.2.4.4). Catalysed by 2-oxoisovalerate dehydrogenase E1 component: LOS89_06165.
  Enzyme N6-(dihydrolipoyl)lysine => Enzyme N6-(lipoyl)lysine. Enzyme N6-(dihydrolipoyl)lysine + NAD+ <=> Enzyme N6-(lipoyl)lysine + NADH + H+ (R07618, EC 1.8.1.4). Catalysed by dihydrolipoyl dehydrogenase: lpdA (LOS89_07685), lpdA (LOS89_08070).
  Acetyl-CoA => Malonyl-CoA. ATP + Acetyl-CoA + HCO3- <=> ADP + Orthophosphate + Malonyl-CoA (R00742, EC 6.4.1.2). Catalysed by acetyl-CoA carboxylase, biotin carboxylase subunit: accC (LOS89_00885); acetyl-CoA carboxylase carboxyl transferase subunit alpha: LOS89_09110; acetyl-CoA carboxylase carboxyl transferase subunit beta: accD (LOS89_01585); acetyl-CoA carboxylase biotin carboxyl carrier protein: accB (LOS89_00880).
  Succinate <=> Succinyl-CoA. ATP + Succinate + CoA <=> ADP + Orthophosphate + Succinyl-CoA (R00405, EC 6.2.1.5). Catalysed by succinyl-CoA synthetase alpha subunit: sucD (LOS89_05565); succinyl-CoA synthetase beta subunit: sucC (LOS89_04660).
  Glycerone phosphate => Methylglyoxal. Glycerone phosphate <=> Methylglyoxal + Orthophosphate (R01016, EC 4.2.3.3). Catalysed by methylglyoxal synthase: LOS89_06820.

The pathway described above: Propanoate metabolism - Flavobacterium channae
KEGG pathway fcb00640
Class: Metabolism > Carbohydrate metabolism
